Glyoxylate and dicarboxylate metabolism in Bifidobacteriaceae bacterium N170
Subsystem of 2021364.4 (emmamglass/bacterialvaginosis_interactions), a genome-scale metabolic model of Bifidobacteriaceae bacterium N170. It holds 3 reactions and 5 genes.
The model file names no subsystems; reactions are grouped by the subsystem or pathway that their identifiers have in BiGG, VMH, KEGG or MetaCyc, so a group may be only a fragment of its pathway.
The model names genes by KEGG entries, such as gvh:HMPREF9231_0751. These are probably homologs, not this organism's own genes.

reaction | equation | compartment | EC | gene rule | PMID
Phosphoglycolate Phosphatase, Glyoxysomal | 2-Phosphoglycolate + H2O → Phosphate + Glycolate | cytosol | 3.1.3.18 | gvh:HMPREF9231_0751 or cgy:CGLY_10085 or acac:EYQ97_09225 | -
1,2-Ethanediol:Nad+ Oxidoreductase | 1,2-Ethanediol + NAD ⇌ NADH + H+ + Glycolaldehyde | cytosol | 1.1.1.77 | gvh:HMPREF9231_0868 | -
Formyltetrahydrofolate Hydrolase | H2O + 10-Formyltetrahydrofolate ⇌ Formate + H+ + Tetrahydrofolate | cytosol | 3.5.1.10 | hae:halTADL_3051 | -

Genes: gvh:HMPREF9231_0751, cgy:CGLY_10085, acac:EYQ97_09225, gvh:HMPREF9231_0868, hae:halTADL_3051